Glyoxylate and dicarboxylate metabolism - Crocosphaera watsonii
KEGG pathway cwa00630
Organism: Crocosphaera watsonii (Prokaryotes > Bacteria > Cyanobacteriota > Crocosphaera)
Genes are placed on KEGG's reference pathway by orthology. The organism may not use every step.
Class: Metabolism > Carbohydrate metabolism

## Photorespiration (module M00532, partly present)
1. D-Ribulose 1,5-bisphosphate => 2-Phosphoglycolate + 3-Phospho-D-glycerate. D-Ribulose 1,5-bisphosphate + Oxygen <=> 3-Phospho-D-glycerate + 2-Phosphoglycolate (R03140, EC 4.1.1.39). Catalysed by ribulose-bisphosphate carboxylase large chain: CwatDRAFT_2714; ribulose-bisphosphate carboxylase small chain: CwatDRAFT_2716.
2. 2-Phosphoglycolate => Glycolate. 2-Phosphoglycolate + H2O <=> Glycolate + Orthophosphate (R01334, EC 3.1.3.18). Catalysed by phosphoglycolate phosphatase: CwatDRAFT_5851, CwatDRAFT_6448.
3. Glycolate + Oxygen <=> Glyoxylate + Hydrogen peroxide (R00475, EC 1.1.3.15). Catalysed by glycolate dehydrogenase FAD-linked subunit: CwatDRAFT_1105; glycolate dehydrogenase FAD-binding subunit: CwatDRAFT_5440; glycolate dehydrogenase iron-sulfur subunit: CwatDRAFT_5441.
4. Hydrogen peroxide => Oxygen. Reaction R00009. No gene is listed for this step.
5. From the product of step 3: Glyoxylate + L-Glutamate => 2-Oxoglutarate + Glycine. Glycine + 2-Oxoglutarate <=> Glyoxylate + L-Glutamate (R00372, EC 2.6.1.44). Catalysed by alanine-glyoxylate transaminase / serine-glyoxylate transaminase / serine-pyruvate transaminase: CwatDRAFT_4984.
Alternative to step 5: Glyoxylate => Glycine. L-Alanine + Glyoxylate <=> Pyruvate + Glycine (R00369, EC 2.6.1.44). Catalysed by alanine-glyoxylate transaminase / serine-glyoxylate transaminase / serine-pyruvate transaminase: CwatDRAFT_4984.
6. Glycine => L-Serine. 5,10-Methylenetetrahydrofolate + Glycine + H2O <=> Tetrahydrofolate + L-Serine (R00945, EC 2.1.2.1). Catalysed by glycine hydroxymethyltransferase: CwatDRAFT_5077.
7. L-Serine + Glyoxylate <=> Hydroxypyruvate + Glycine (R00588, EC 2.6.1.45). Catalysed by alanine-glyoxylate transaminase / serine-glyoxylate transaminase / serine-pyruvate transaminase: CwatDRAFT_4984.
8. Hydroxypyruvate => D-Glycerate. Reaction R01388 or R01392. No gene is listed for this step.
9. D-Glycerate => 3-Phospho-D-glycerate. ATP + D-Glycerate <=> ADP + 3-Phospho-D-glycerate (R01514, EC 2.7.1.31). Catalysed by D-glycerate 3-kinase: CwatDRAFT_6484.
10. From the product of step 7: Glycine => Ammonia. Glycine + Tetrahydrofolate + NAD+ <=> 5,10-Methylenetetrahydrofolate + Ammonia + CO2 + NADH + H+ (R01221, EC 1.4.1.27). Catalysed by glycine cleavage system P protein (glycine dehydrogenase): CwatDRAFT_2812; dihydrolipoyl dehydrogenase: CwatDRAFT_2494; glycine cleavage system T protein (aminomethyltransferase): CwatDRAFT_1664; glycine cleavage system H protein: CwatDRAFT_4606.

## Glyoxylate cycle (module M00012, partly present)
1. Acetyl-CoA + Oxaloacetate <=> Citrate. Citrate + CoA <=> Acetyl-CoA + H2O + Oxaloacetate (R00351, EC 2.3.3.1). Catalysed by citrate synthase: CwatDRAFT_1600.
2. Citrate <=> cis-Aconitate. Citrate <=> cis-Aconitate + H2O (R01325, EC 4.2.1.3). Catalysed by aconitate hydratase 2 / 2-methylisocitrate dehydratase: CwatDRAFT_6652.
3. cis-Aconitate <=> Isocitrate. Isocitrate <=> cis-Aconitate + H2O (R01900, EC 4.2.1.3). Catalysed by aconitate hydratase 2 / 2-methylisocitrate dehydratase: CwatDRAFT_6652.
4. Isocitrate => Glyoxylate. Reaction R00479. No gene is listed for this step.
5. Acetyl-CoA + Glyoxylate => (S)-Malate. Reaction R00472 or R00473 then R10612. No gene is listed for this step.
6. (S)-Malate <=> Oxaloacetate. (S)-Malate + NAD+ <=> Oxaloacetate + NADH + H+ (R00342, EC 1.1.1.37). Catalysed by malate dehydrogenase: CwatDRAFT_5886.

## Further reactions
Glycolate => Glyoxylate. Glycolate + Acceptor <=> Glyoxylate + Reduced acceptor (R00476, EC 1.1.99.14). Catalysed by glycolate dehydrogenase FAD-linked subunit: CwatDRAFT_1105; glycolate dehydrogenase FAD-binding subunit: CwatDRAFT_5440; glycolate dehydrogenase iron-sulfur subunit: CwatDRAFT_5441.
L-Glutamate => L-Glutamine. ATP + L-Glutamate + Ammonia <=> ADP + Orthophosphate + L-Glutamine (R00253, EC 6.3.1.2). Catalysed by glutamine synthetase: CwatDRAFT_5271.
L-Glutamine + 2-Oxoglutarate => L-Glutamate. 2 L-Glutamate + 2 Oxidized ferredoxin <=> L-Glutamine + 2-Oxoglutarate + 2 Reduced ferredoxin + 2 H+ (R00021, EC 1.4.7.1). Catalysed by glutamate synthase (ferredoxin): CwatDRAFT_5417.
Acetate => Acetyl-CoA. ATP + Acetate + CoA <=> AMP + Diphosphate + Acetyl-CoA (R00235, EC 6.2.1.1). Catalysed by acetyl-CoA synthetase: CwatDRAFT_5663.
4-Hydroxy-2-oxoglutarate <=> Pyruvate + Glyoxylate (R00470, EC 4.1.3.42). Catalysed by 2-dehydro-3-deoxyphosphogluconate aldolase / (4S)-4-hydroxy-2-oxoglutarate aldolase: CwatDRAFT_3088.

## Modules complete in this genome
Glycine cleavage system (M00621)
